Pathway: Neuroactive ligand signaling - Candida albicans
KEGG pathway cal04082
Organism: Candida albicans (Eukaryotes > Fungi > Ascomycetes > Pichiomycetes)
Genes are placed on KEGG's reference pathway by orthology. The organism may not use every step.
Class: Environmental Information Processing > Signaling molecules and interaction

Neuroactive ligand signaling is a process where receptors and ligands on the cell membrane initiate intracellular signaling pathways. It plays a crucial role in the development of various brain disorders.

Interactions and regulation (reference wiring, genes placed by orthology):
  4-Aminobutanoate is linked to AVT1/CaO19.7100 (relation type not given).
  Glycine is linked to AVT1/CaO19.7100 (relation type not given).

Genes:
  PKC1 (CAALFM_C304470WA): protein kinase C [K02677; EC 2.7.11.13]
  TPK1 (CAALFM_C110220CA): Tpk1p [K04345; EC 2.7.11.11]
  TPK2 (CAALFM_C207210CA): cAMP-dependent protein kinase catalytic subunit [K04345; EC 2.7.11.11]
  GPA2 (CAALFM_C302240CA): guanine nucleotide-binding protein subunit alpha [K04630]
  STE4 (CAALFM_C204210WA): G protein subunit beta [K04536]
  AVT1 (CAALFM_C206330CA): Avt1p [K15015]
  CaO19.7100 (CAALFM_C700230WA): hypothetical protein [K15015]
